UMP biosynthesis via salvage pathway in Saccharomonospora amisosensis

Class: Pyrimidine metabolism. Proteins placed by automatic annotation (unreviewed entries).

Sub-pathway: UMP from uracil
Step 1 of 1: uracil phosphoribosyltransferase (EC 2.4.2.9). Genes: upp (FHU38_004411, A0A7X5ZSM6)
  UMP + diphosphate = 5-phospho-alpha-D-ribose 1-diphosphate + uracil [RHEA:13017]
